Lelliottia_amnigena_S47_bc47_testmultiplegenomes (TheMEMOLab/SalmonMicrobialGenomeAtlas_SMGA): Vitamin B6 metabolism
Organism: Lelliottia amnigena
14 reactions and 16 genes.

- D-Erythrose 4-phosphate + H2O + NAD+ <=> 4-Phospho-D-erythronate + 2 H+ + NADH in the cytosol. Erythrose 4-phosphate dehydrogenase (EC 1.2.1.72), encoded by Lelliottia_amnigena_S47_bc47__testmultiplegenomes.RAST.CDS.4849.
- 4-Phospho-D-erythronate + NAD+ <=> H+ + NADH + 2-Oxo-3-hydroxy-4-phosphobutanoate in the cytosol. Erythronate 4-phosphate (4per) dehydrogenase (EC 1.1.1.290), encoded by Lelliottia_amnigena_S47_bc47__testmultiplegenomes.RAST.CDS.277.
- L-glutamate + 2-Oxo-3-hydroxy-4-phosphobutanoate <=> 2-Oxoglutarate + O-Phospho-4-hydroxy-L-threonine in the cytosol. O-Phospho-4-hydroxy-L-threonine:2-oxoglutarate aminotransferase (EC 2.6.1.52), encoded by Lelliottia_amnigena_S47_bc47__testmultiplegenomes.RAST.CDS.2289 or Lelliottia_amnigena_S47_bc47__testmultiplegenomes.RAST.CDS.2288.
- H2O + O-Phospho-4-hydroxy-L-threonine => 4-Hydroxy-L-threonine + phosphate in the cytosol. 4-Hydroxy-L-threonine synthase (EC 4.2.3, 4.2.3.1), encoded by Lelliottia_amnigena_S47_bc47__testmultiplegenomes.RAST.CDS.3193.
- NAD+ + O-Phospho-4-hydroxy-L-threonine <=> 2-Amino-3-oxo-4-phosphonooxybutyrate + H+ + NADH in the cytosol. NAD-dependent threonine 4-phosphate dehydrogenase, encoded by Lelliottia_amnigena_S47_bc47__testmultiplegenomes.RAST.CDS.3152.
- NAD+ + O-Phospho-4-hydroxy-L-threonine <=> 3-Amino-2-oxopropyl phosphate + CO2 + NADH in the cytosol. 4-(phosphonooxy)threonine:NAD oxidoreductase, encoded by Lelliottia_amnigena_S47_bc47__testmultiplegenomes.RAST.CDS.3152.
- 3-Amino-2-oxopropyl phosphate + 1-deoxy-D-xylulose 5-phosphate => 2 H2O + H+ + Pyridoxine 5-phosphate + phosphate in the cytosol. pyridoxine 5-phosphate synthase, encoded by Lelliottia_amnigena_S47_bc47__testmultiplegenomes.RAST.CDS.94.
- O2 + Pyridoxine 5-phosphate => Hydrogen peroxide + Pyridoxal 5-phosphate in the cytosol. Pyridoxine 5-Phosphate Oxidase, encoded by Lelliottia_amnigena_S47_bc47__testmultiplegenomes.RAST.CDS.1799.
- H2O + Pyridoxal 5-phosphate => phosphate + Pyridoxal in the cytosol. Pyridoxal 5-Phosphate Phosphatase (EC 3.1.3.74), encoded by (Lelliottia_amnigena_S47_bc47__testmultiplegenomes.RAST.CDS.2532 or Lelliottia_amnigena_S47_bc47__testmultiplegenomes.RAST.CDS.2533) or (Lelliottia_amnigena_S47_bc47__testmultiplegenomes.RAST.CDS.4119 or Lelliottia_amnigena_S47_bc47__testmultiplegenomes.RAST.CDS.3835) or (Lelliottia_amnigena_S47_bc47__testmultiplegenomes.RAST.CDS.2828 or Lelliottia_amnigena_S47_bc47__testmultiplegenomes.RAST.CDS.2827).
- ATP + Pyridoxal => ADP + H+ + Pyridoxal 5-phosphate in the cytosol. Pyridoxal Kinase (EC 2.7.1.35), encoded by Lelliottia_amnigena_S47_bc47__testmultiplegenomes.RAST.CDS.221 or Lelliottia_amnigena_S47_bc47__testmultiplegenomes.RAST.CDS.1797.
- NAD+ + Pyridoxine 5-phosphate => H+ + NADH + Pyridoxal 5-phosphate in the cytosol. pyridoxine 5-phosphate oxidase (anaerboic, no gene assigned.
- ATP + Pyridoxamine => ADP + H+ + Pyridoxamine 5-phosphate in the cytosol. Pyridoxamine Kinase (EC 2.7.1.35), encoded by Lelliottia_amnigena_S47_bc47__testmultiplegenomes.RAST.CDS.221 or Lelliottia_amnigena_S47_bc47__testmultiplegenomes.RAST.CDS.1797.
- H2O + O2 + Pyridoxamine 5-phosphate => Hydrogen peroxide + Ammonium + Pyridoxal 5-phosphate in the cytosol. Pyridoxamine 5-Phosphate Oxidase, encoded by Lelliottia_amnigena_S47_bc47__testmultiplegenomes.RAST.CDS.1799.
- ATP + Pyridoxine => ADP + H+ + Pyridoxine 5-phosphate in the cytosol. Pyridoxine Kinase (EC 2.7.1.35), encoded by Lelliottia_amnigena_S47_bc47__testmultiplegenomes.RAST.CDS.221 or Lelliottia_amnigena_S47_bc47__testmultiplegenomes.RAST.CDS.1797.